Phenylalanine, tyrosine and tryptophan biosynthesis - Desulfolithobacter dissulfuricans
KEGG pathway ddu00400
Organism: Desulfolithobacter dissulfuricans (Prokaryotes > Bacteria > Thermodesulfobacteriota > Desulfolithobacter)
The steps and any description are KEGG's general ones. This genome's genes are matched to them by orthology.
Class: Metabolism > Amino acid metabolism

[Shikimate pathway, phosphoenolpyruvate + erythrose-4P => chorismate (module M00022, partly present)]
1. Phosphoenolpyruvate + D-Erythrose 4-phosphate => 2-Dehydro-3-deoxy-D-arabino-heptonate 7-phosphate. Phosphoenolpyruvate + D-Erythrose 4-phosphate + H2O <=> 2-Dehydro-3-deoxy-D-arabino-heptonate 7-phosphate + Orthophosphate (R01826, EC 2.5.1.54). Catalysed by 3-deoxy-7-phosphoheptulonate synthase: GF1_31710.
2. 2-Dehydro-3-deoxy-D-arabino-heptonate 7-phosphate => 3-Dehydroquinate. 2-Dehydro-3-deoxy-D-arabino-heptonate 7-phosphate <=> 3-Dehydroquinate + Orthophosphate (R03083, EC 4.2.3.4). Catalysed by 3-dehydroquinate synthase: GF1_19940.
3. 3-Dehydroquinate <=> 3-Dehydroshikimate. Reaction R03084. No gene is listed for this step.
4. 3-Dehydroshikimate <=> Shikimate. Shikimate + NADP+ <=> 3-Dehydroshikimate + NADPH + H+ (R02413, EC 1.1.1.25). Catalysed by shikimate dehydrogenase: aroE (GF1_26880).
5. Shikimate => Shikimate 3-phosphate. ATP + Shikimate <=> ADP + Shikimate 3-phosphate (R02412, EC 2.7.1.71). Catalysed by shikimate kinase: GF1_32300.
6. Shikimate 3-phosphate <=> 5-O-(1-Carboxyvinyl)-3-phosphoshikimate. Phosphoenolpyruvate + Shikimate 3-phosphate <=> Orthophosphate + 5-O-(1-Carboxyvinyl)-3-phosphoshikimate (R03460, EC 2.5.1.19). Catalysed by 3-phosphoshikimate 1-carboxyvinyltransferase: aroA2 (GF1_26870).
7. 5-O-(1-Carboxyvinyl)-3-phosphoshikimate => Chorismate. 5-O-(1-Carboxyvinyl)-3-phosphoshikimate <=> Chorismate + Orthophosphate (R01714, EC 4.2.3.5). Catalysed by chorismate synthase: aroC (GF1_25520).

[Tryptophan biosynthesis, chorismate => tryptophan (module M00023, partly present)]
1. Chorismate => Anthranilate. Chorismate + Ammonia <=> Anthranilate + Pyruvate + H2O (R00985, EC 4.1.3.27). Catalysed by anthranilate synthase component I: trpE (GF1_09550); anthranilate synthase component II: trpG (GF1_09560). Alternatively: Chorismate + L-Glutamine <=> Anthranilate + Pyruvate + L-Glutamate (R00986, EC 4.1.3.27). Catalysed by anthranilate synthase component I: trpE; anthranilate synthase component II: trpG.
2. Anthranilate <=> N-(5-Phospho-D-ribosyl)anthranilate. N-(5-Phospho-D-ribosyl)anthranilate + Diphosphate <=> Anthranilate + 5-Phospho-alpha-D-ribose 1-diphosphate (R01073, EC 2.4.2.18). Catalysed by anthranilate phosphoribosyltransferase: trpD (GF1_09570).
3. N-(5-Phospho-D-ribosyl)anthranilate <=> 1-(2-Carboxyphenylamino)-1-deoxy-D-ribulose 5-phosphate (R03509, EC 5.3.1.24). Catalysed by phosphoribosylanthranilate isomerase: trpF (GF1_09590).
4. 1-(2-Carboxyphenylamino)-1-deoxy-D-ribulose 5-phosphate <=> Indoleglycerol phosphate. 1-(2-Carboxyphenylamino)-1-deoxy-D-ribulose 5-phosphate <=> Indoleglycerol phosphate + CO2 + H2O (R03508, EC 4.1.1.48). Catalysed by indole-3-glycerol phosphate synthase: trpC (GF1_09580).
5. Indoleglycerol phosphate <=> L-Tryptophan. L-Serine + Indoleglycerol phosphate <=> L-Tryptophan + D-Glyceraldehyde 3-phosphate + H2O (R02722, EC 4.2.1.20). Catalysed by tryptophan synthase beta chain: trpB_1 (GF1_11280); tryptophan synthase beta chain: trpB_2 (GF1_15680).

[Further reactions]
- Chorismate <=> Prephenate (R01715, EC 5.4.99.5). Catalysed by chorismate mutase / prephenate dehydratase: pheA (GF1_17190).
- Prephenate => Phenylpyruvate. Prephenate <=> Phenylpyruvate + H2O + CO2 (R01373, EC 4.2.1.51). Catalysed by chorismate mutase / prephenate dehydratase: pheA.
- Phenylpyruvate <=> L-Phenylalanine. L-Phenylalanine + 2-Oxoglutarate <=> Phenylpyruvate + L-Glutamate (R00694, EC 2.6.1.1, 2.6.1.9). Catalysed by aspartate aminotransferase: GF1_04200; histidinol-phosphate aminotransferase: hisC (GF1_30630); aspartate aminotransferase: GF1_07040.
- 3-(4-Hydroxyphenyl)pyruvate <=> L-Tyrosine. L-Tyrosine + 2-Oxoglutarate <=> 3-(4-Hydroxyphenyl)pyruvate + L-Glutamate (R00734, EC 2.6.1.1, 2.6.1.9). Catalysed by aspartate aminotransferase: GF1_04200; histidinol-phosphate aminotransferase: hisC; aspartate aminotransferase: GF1_07040.
- L-Arogenate => L-Phenylalanine. L-Arogenate <=> L-Phenylalanine + H2O + CO2 (R00691, EC 4.2.1.51). Catalysed by chorismate mutase / prephenate dehydratase: pheA.
- Indoleglycerol phosphate <=> Indole. Indoleglycerol phosphate <=> Indole + D-Glyceraldehyde 3-phosphate (R02340, EC 4.2.1.20). Catalysed by tryptophan synthase beta chain: trpB_1; tryptophan synthase beta chain: trpB_2.
- Indole => L-Tryptophan. L-Serine + Indole <=> L-Tryptophan + H2O (R00674, EC 4.2.1.20). Catalysed by tryptophan synthase beta chain: trpB_1; tryptophan synthase beta chain: trpB_2.
